Lipids in Pseudomonas aestusnigri VGXO14
Subsystem of EMBL GEMs Pseudomonas aestusnigri VGXO14, a genome-scale metabolic model of Pseudomonas aestusnigri VGXO14. It holds 5 reactions and 3 genes.
The model file names no subsystems; reactions are grouped by the subsystem or pathway that their identifiers have in BiGG, VMH, KEGG or MetaCyc, so a group may be only a fragment of its pathway.

reaction | equation | compartment | EC | gene rule | PMID
ACACT5r_1: Acetyl CoA C acyltransferase  decanoyl CoA | Acetyl-CoA + Decanoyl CoA <-> 3-Oxododecanoyl-CoA + CoA | cytosol | 2.3.1.16 | WP_088276739.1 | -
ACACT6r_1: Acetyl CoA C acyltransferase  dodecanoyl CoA | Acetyl-CoA + Dodecanoyl CoA n C120CoA <-> 3-Oxotetradecanoyl-CoA + CoA | cytosol | - | WP_088276739.1 | -
ACOAD20: Acyl CoA dehydrogenase  2 methylbutnoyl CoA | O2 + 2 2-Methylbutanoyl-CoA -> 2 H2O + 2 Trans-2-Methylbut-2-enoyl-CoA | cytosol | 1.3.99.2 | WP_088275050.1 or WP_088277956.1 | -
ACOAD4_1: Acyl CoA dehydrogenase  decanoyl CoA | NAD+ + Decanoyl CoA <-> Trans-Dec-2-enoyl-CoA + H+ + NADH | cytosol | 1.1.1, 1.3.99.3 | WP_088277956.1 | -
ACOAD5_1: Acyl CoA dehydrogenase  dodecanoyl CoA | NAD+ + Dodecanoyl CoA n C120CoA <-> H+ + NADH + Trans Dodec 2 enoyl CoA | cytosol | - | WP_088277956.1 | -

Genes: WP_088276739.1, WP_088275050.1, WP_088277956.1